Biotin biosynthesis in Corynebacterium lipophiloflavum DSM 44291

Class: Cofactor biosynthesis. Proteins placed by automatic annotation (unreviewed entries).

Sub-pathway: 7,8-diaminononanoate from 8-amino-7-oxononanoate (SAM route)
Step 1 of 1: adenosylmethionine--8-amino-7-oxononanoate transaminase (EC 2.6.1.62). Genes: bioA (HMPREF0298_0951, C0XR81)
  (8S)-8-amino-7-oxononanoate + S-adenosyl-L-methionine = S-adenosyl-4-methylsulfanyl-2-oxobutanoate + (7R,8S)-7,8-diammoniononanoate [RHEA:16861]

Sub-pathway: biotin from 7,8-diaminononanoate
Step 1 of 2: dethiobiotin synthase (EC 6.3.3.3). Genes: bioD (HMPREF0298_0953, C0XR83)
  (7R,8S)-7,8-diammoniononanoate + CO2 + ATP = (4R,5S)-dethiobiotin + ADP + phosphate + 3 H(+) [RHEA:15805]
Step 2 of 2: biotin synthase (EC 2.8.1.6). Genes: bioB (HMPREF0298_1828, C0XTQ8)
  (4R,5S)-dethiobiotin + (sulfur carrier)-SH + 2 reduced [2Fe-2S]-[ferredoxin] + 2 S-adenosyl-L-methionine = (sulfur carrier)-H + biotin + 2 5'-deoxyadenosine + 2 L-methionine + 2 oxidized [2Fe-2S]-[ferredoxin] [RHEA:22060]
